A KEGG organism pathway
Organism: Burkholderia mallei NCTC 10247 (Prokaryotes > Bacteria > Betaproteobacteria > Burkholderia)
Genes are placed on KEGG's reference pathway by orthology. The organism may not use every step.

## Reactions
- L-Tryptophan => L-Formylkynurenine. L-Tryptophan + Oxygen <=> L-Formylkynurenine (R00678, EC 1.13.11.11). Catalysed by tryptophan 2,3-dioxygenase: kynA (BM44_2878).
- L-Formylkynurenine => L-Kynurenine. L-Formylkynurenine + H2O <=> Formate + L-Kynurenine (R01959, EC 3.5.1.9). Catalysed by arylformamidase: kynB (BM44_2876).
- 3-Hydroxy-L-kynurenine => 3-Hydroxyanthranilate. 3-Hydroxy-L-kynurenine + H2O <=> 3-Hydroxyanthranilate + L-Alanine (R02668, EC 3.7.1.3). Catalysed by kynureninase: kynU (BM44_2877).
- 3-Hydroxyanthranilate => Cinnavalininate. 2 3-Hydroxyanthranilate + 4 Oxygen <=> Cinnavalininate + 2 Superoxide + 2 Hydrogen peroxide + 2 H+ (R02670, EC 1.11.1.21, 1.11.1.6). Catalysed by catalase: katB (BM44_4253); catalase-peroxidase: katG (BM44_736).
- Indole-3-acetaldehyde => Indole-3-acetate. Indole-3-acetaldehyde + NAD+ + H2O <=> Indole-3-acetate + NADH + H+ (R02678, EC 1.2.1.3). Catalysed by aldehyde dehydrogenase (NAD+): BM44_1579, BM44_2027.
- (Indol-3-yl)acetamide => Indole-3-acetate. (Indol-3-yl)acetamide + H2O <=> Indole-3-acetate + Ammonia (R03096, EC 3.5.1.4, 3.5.1.-). Catalysed by amidase: BM44_224, BM44_2628, BM44_3708, BM44_4165; indoleacetamide hydrolase: mdlY (BM44_3335).
- L-Formylkynurenine => Formylanthranilate. L-Formylkynurenine + H2O <=> Formylanthranilate + L-Alanine (R03936, EC 3.7.1.3). Catalysed by kynureninase: kynU.
- Formylanthranilate => Anthranilate. Formylanthranilate + H2O <=> Formate + Anthranilate (R00988, EC 3.5.1.9). Catalysed by arylformamidase: kynB.
- L-Kynurenine => Anthranilate. L-Kynurenine + H2O <=> Anthranilate + L-Alanine (R00987, EC 3.7.1.3). Catalysed by kynureninase: kynU.
- 2-Oxoadipate => Glutaryl-CoA. 2-Oxoadipate + CoA + NAD+ <=> Glutaryl-CoA + CO2 + NADH + H+ (R01933, EC 1.2.1.-). Catalysed by dihydrolipoyl dehydrogenase: lpdA (BM44_1651), lpdA (BM44_2085), lpdA (BM44_3748); 2-oxoglutarate dehydrogenase E2 component (dihydrolipoamide succinyltransferase): sucB (BM44_2086).
- Glutaryl-CoA => Crotonoyl-CoA. Glutaryl-CoA + Electron-transferring flavoprotein <=> Crotonoyl-CoA + Reduced electron-transferring flavoprotein + CO2 (R02488, EC 1.3.8.6). Catalysed by glutaryl-CoA dehydrogenase: BM44_1286.
- Crotonoyl-CoA => (S)-3-Hydroxybutanoyl-CoA. (S)-3-Hydroxybutanoyl-CoA <=> Crotonoyl-CoA + H2O (R03026, EC 4.2.1.17). Catalysed by enoyl-CoA hydratase: BM44_4085; 3-hydroxyacyl-CoA dehydrogenase / enoyl-CoA hydratase / 3-hydroxybutyryl-CoA epimerase: BM44_600.
- (S)-3-Hydroxybutanoyl-CoA => Acetoacetyl-CoA. (S)-3-Hydroxybutanoyl-CoA + NAD+ <=> Acetoacetyl-CoA + NADH + H+ (R01975, EC 1.1.1.35). Catalysed by 3-hydroxyacyl-CoA dehydrogenase / enoyl-CoA hydratase / 3-hydroxybutyryl-CoA epimerase: BM44_600.
- Acetoacetyl-CoA => Acetyl-CoA. 2 Acetyl-CoA <=> CoA + Acetoacetyl-CoA (R00238, EC 2.3.1.9). Catalysed by acetyl-CoA C-acetyltransferase: BM44_2012, BM44_2017, BM44_601, BM44_977.
- 5-Hydroxy-N-formylkynurenine => 5-Hydroxykynurenine. 5-Hydroxy-N-formylkynurenine + H2O <=> 5-Hydroxykynurenine + Formate (R04911, EC 3.5.1.9). Catalysed by arylformamidase: kynB.
- 5-Hydroxyindoleacetaldehyde => 5-Hydroxyindoleacetate. 5-Hydroxyindoleacetaldehyde + NAD+ + H2O <=> 5-Hydroxyindoleacetate + H+ + NADH (R04903, EC 1.2.1.3). Catalysed by aldehyde dehydrogenase (NAD+): BM44_1579, BM44_2027.

Name of this pathway: Tryptophan metabolism - Burkholderia mallei NCTC 10247
KEGG pathway bmaz00380
Class: Metabolism > Amino acid metabolism
